ABC transporters - Ectobacillus sp. JY-23
KEGG pathway ecto02010
Organism: Ectobacillus sp. JY-23 (Prokaryotes > Bacteria > Bacilli > Ectobacillus)
Projected from a reference pathway through KEGG orthologs, so not all of it need apply to this organism.
Class: Environmental Information Processing > Membrane transport

## Interactions and regulation (reference wiring, genes placed by orthology)
- Sulfate/Thiosulfate is linked to the complex of MUG87_18465 [cysA] + cysW + cysT (relation type not given).
- Orthophosphate is linked to the complex of pstB + pstA + pstC + MUG87_16070 [pstS] (relation type not given).
- Teichoic acid is linked to the complex of tagH + MUG87_11340 [tagG] (relation type not given).
- Alkanesulfonate is linked to the complex of MUG87_16380 [ssuB] + MUG87_16390 [ssuC] + MUG87_16385 [ssuA] (relation type not given).
- 4-Amino-5-hydroxymethyl-2-methylpyrimidine/N-Formyl-4-amino-5-aminomethyl-2-methylpyrimidine is linked to the complex of MUG87_16220 [thiZ] + MUG87_16225 [thiX] + MUG87_16230 [thiY] (relation type not given).
- L-Aspartate/L-Glutamate/L-Glutamine is linked to the complex of MUG87_00960 [peb1A] + MUG87_00950 [peb1B]/MUG87_00955 [peb1B] + MUG87_00965 [peb1C] (relation type not given).
- Sodium cation is linked to the complex of MUG87_14200 [natA] + MUG87_14195 [natB] (relation type not given).
- Hemine is linked to the complex of MUG87_02510 [hrtA] + MUG87_02515 [hrtB] (relation type not given).
- Bacitracin is linked to the complex of MUG87_13550 [bcrA] + MUG87_13555 [bcrB] (relation type not given).
- Spermidine/Putrescine is linked to the complex of MUG87_00125 [potA] + MUG87_00130 [potB] + MUG87_00135 [potC] + MUG87_00140 [potD] (relation type not given).
- Fe3+ is linked to the complex of MUG87_15715 [afuC] + MUG87_15720 [afuB] + MUG87_15710 [afuA] (relation type not given).
- L-Cystine is linked to the complex of MUG87_16545 [tcyC] + MUG87_16540 [tcyB] + MUG87_16535 [tcyA] (relation type not given).
- L-Cystine is linked to the complex of MUG87_18445 [tcyN] + MUG87_18440 [tcyM] + MUG87_18435 [tcyL] + MUG87_18425 [tcyK] + MUG87_18430 [tcyJ] (relation type not given).
- L-Arginine/L-Lysine/L-Histidine is linked to the complex of MUG87_07360 [artP] + MUG87_07355 [artQ] + MUG87_07350 [artR] (relation type not given).
- Maltose/Maltodextrin is linked to ugpC (relation type not given).
- Betaine/Choline/L-Proline is linked to the complex of MUG87_01950 [opuA] + MUG87_01955 [opuC] (relation type not given).
- Galactose oligosaccharide/Cyclomaltodextrin/Maltodextrin is linked to the complex of ugpC + MUG87_16970 [ganQ] + MUG87_16965 [ganP] + MUG87_16960 [cycB] (relation type not given).
- L-Valine/L-Leucine/L-Isoleucine is linked to the complex of MUG87_03540 [livF] + MUG87_03545 [livG] + MUG87_03550 [livM] + MUG87_03555 [livH] + MUG87_03510 [livK]/MUG87_03560 [livK] (relation type not given).
- Melibiose/Raffinose/Isomaltotriose is linked to the complex of ugpC + MUG87_17670 [msmG] + MUG87_17665 [msmF]/MUG87_18930 [msmF] + MUG87_17660 [msmE]/MUG87_18925 [msmE] (relation type not given).
- Mannitol/D-Sorbitol is linked to ugpC (relation type not given).
- D-Methionine is linked to the complex of MUG87_07720 [metN]/MUG87_10475 [metN] + MUG87_07715 [metI]/MUG87_10470 [metI] + metQ/MUG87_07710 [metQ] (relation type not given).
- Sucrose/Maltose/alpha,alpha-Trehalose is linked to ugpC (relation type not given).
- Oligopeptide is linked to the complex of MUG87_17155 [oppF] + MUG87_11830 [oppD]/MUG87_17150 [oppD] + MUG87_17145 [oppC] + MUG87_17140 [oppB] + MUG87_01025 [oppA] group (MUG87_01025 [oppA], MUG87_01980 [oppA], MUG87_03505 [oppA], MUG87_08290 [oppA]) (relation type not given).
- Dipeptide is linked to the complex of MUG87_11835 [dppC] + MUG87_11840 [dppB1] + MUG87_11825 [dppE] (relation type not given).
- N-Acetyl-D-glucosamine is linked to MUG87_18935 [ngcG] (relation type not given).
- Cellobiose is linked to the complex of ugpC + MUG87_13895 [cebG] + MUG87_13890 [cebF] + MUG87_13885 [cebE] (relation type not given).
- Chitobiose is linked to the complex of MUG87_02870 [chiG] + MUG87_02875 [chiF] + MUG87_02880 [chiE] (relation type not given).
- alpha-1,5-L-Arabinobiose/alpha-1,5-L-Arabinotriose/alpha-1,5-L-Arabinotetraose is linked to ugpC (relation type not given).
- Chitobiose is linked to ugpC (relation type not given).
- D-Glucose/D-Mannose is linked to ugpC (relation type not given).
- Adenosine/Inosine/Uridine is linked to the complex of MUG87_02600 [bmpA]/MUG87_05705 [bmpA]/MUG87_06720 [bmpA] + MUG87_05690 [nupC] + MUG87_05700 [nupA] + MUG87_05695 [nupB] (relation type not given).
- Zinc cation is linked to the complex of MUG87_07965 [znuC] + MUG87_07960 [znuB] + MUG87_00990 [znuA] (relation type not given).
- Zinc cation/Manganese/Fe2+ is linked to the complex of MUG87_04875 [troB] + MUG87_04865 [troD] + MUG87_04870 [troC] + MUG87_04880 [troA] (relation type not given).
- Biotin is linked to MUG87_10285 [bioY] (relation type not given).
- Biotin is linked to the complex of MUG87_02700 [ecfT]/MUG87_13380 [ecfT]/MUG87_14590 [ecfT] + MUG87_13370 [ecfA1] + MUG87_10285 [bioY] + MUG87_13375 [ecfA2] (relation type not given).
- sn-Glycerol 3-phosphate is linked to MUG87_11950 [ugpB] (relation type not given).

## Genes
- MUG87_18450: sulfate ABC transporter substrate-binding protein [K23163]
- cysT (MUG87_18455): sulfate ABC transporter permease subunit CysT [K02046]
- cysW (MUG87_18460): sulfate ABC transporter permease subunit CysW [K02047]
- MUG87_18465: sulfate/molybdate ABC transporter ATP-binding protein [K02045; EC 7.3.2.3]
- MUG87_16385: aliphatic sulfonate ABC transporter substrate-binding protein [K15553]
- MUG87_16390: ABC transporter permease [K15554]
- MUG87_16380: ABC transporter ATP-binding protein [K15555; EC 7.6.2.14]
- MUG87_16230: ABC transporter substrate-binding protein [K15598]
- MUG87_16225: ABC transporter permease [K15599]
- MUG87_16220: ABC transporter ATP-binding protein [K15600]
- MUG87_15710: putative 2-aminoethylphosphonate ABC transporter substrate-binding protein [K02012]
- MUG87_15720: putative 2-aminoethylphosphonate ABC transporter permease subunit [K02011]
- MUG87_15715: putative 2-aminoethylphosphonate ABC transporter ATP-binding protein [K02010; EC 7.2.2.7]
- MUG87_00140: spermidine/putrescine ABC transporter substrate-binding protein [K11069]
- MUG87_00135: ABC transporter permease [K11070]
- MUG87_00130: ABC transporter permease [K11071]
- MUG87_00125: ABC transporter ATP-binding protein [K11072; EC 7.6.2.11]
- MUG87_01955: ABC transporter permease/substrate-binding protein [K05845]
- MUG87_01950: ABC transporter ATP-binding protein [K05847; EC 7.6.2.9]
- ugpC (MUG87_16560): sn-glycerol-3-phosphate ABC transporter ATP-binding protein UgpC [K10112; EC 7.5.2.-]
- MUG87_16960: extracellular solute-binding protein [K15770]
- MUG87_16965: sugar ABC transporter permease [K15771]
- MUG87_16970: sugar ABC transporter permease [K15772]
- MUG87_17660: ABC transporter substrate-binding protein [K10117]
- MUG87_18925: extracellular solute-binding protein [K10117]
- MUG87_17665: sugar ABC transporter permease [K10118]
- MUG87_18930: sugar ABC transporter permease [K10118]
- MUG87_17670: carbohydrate ABC transporter permease [K10119]
- MUG87_18935: carbohydrate ABC transporter permease [K10202]
- MUG87_13885: ABC transporter substrate-binding protein [K10240]
- MUG87_13890: sugar ABC transporter permease [K10241]
- MUG87_13895: carbohydrate ABC transporter permease [K10242]
- MUG87_02880: ABC transporter substrate-binding protein [K17244]
- MUG87_02875: sugar ABC transporter permease [K17245]
- MUG87_02870: carbohydrate ABC transporter permease [K17246]
- MUG87_02600: BMP family ABC transporter substrate-binding protein [K07335]
- MUG87_05705: BMP family ABC transporter substrate-binding protein [K07335]
- MUG87_06720: BMP family ABC transporter substrate-binding protein [K07335]
- MUG87_05695: ABC transporter permease [K23535]
- MUG87_05690: ABC transporter permease [K23536]
- MUG87_05700: ABC transporter ATP-binding protein [K23537]
- MUG87_11950: extracellular solute-binding protein [K05813]
- MUG87_16070: phosphate ABC transporter substrate-binding protein PstS family protein [K02040]
- pstC (MUG87_16075): phosphate ABC transporter permease subunit PstC [K02037]
- pstA (MUG87_16080): phosphate ABC transporter permease PstA [K02038]
- pstB (MUG87_07920): phosphate ABC transporter ATP-binding protein PstB [K02036; EC 7.3.2.1]
- MUG87_00960: transporter substrate-binding domain-containing protein [K10039]
- MUG87_00950: amino acid ABC transporter permease [K10040]
- MUG87_00955: amino acid ABC transporter permease [K10040]
- MUG87_00965: amino acid ABC transporter ATP-binding protein [K10041; EC 7.4.2.1]
- MUG87_16535: amino acid ABC transporter substrate-binding protein [K02424]
- MUG87_16540: amino acid ABC transporter permease [K10009]
- MUG87_16545: amino acid ABC transporter ATP-binding protein [K10010; EC 7.4.2.1]
- MUG87_18430: amino acid ABC transporter substrate-binding protein [K16956]
- MUG87_18425: amino acid ABC transporter substrate-binding protein [K16957]
- MUG87_18435: amino acid ABC transporter permease [K16958]
- MUG87_18440: amino acid ABC transporter permease [K16959]
- MUG87_18445: amino acid ABC transporter ATP-binding protein [K16960; EC 7.4.2.1]
- MUG87_07360: transporter substrate-binding domain-containing protein [K23059]
- MUG87_07355: amino acid ABC transporter permease [K17077]
- MUG87_07350: amino acid ABC transporter ATP-binding protein [K23060; EC 7.4.2.1]
- MUG87_03510: branched-chain amino acid ABC transporter substrate-binding protein [K01999]
- MUG87_03560: branched-chain amino acid ABC transporter substrate-binding protein [K01999]
- MUG87_03555: branched-chain amino acid ABC transporter permease [K01997]
- MUG87_03550: branched-chain amino acid ABC transporter permease [K01998]
- MUG87_03545: ABC transporter ATP-binding protein [K01995]
- MUG87_03540: ABC transporter ATP-binding protein [K01996]
- MUG87_07710: MetQ/NlpA family ABC transporter substrate-binding protein [K02073]
- metQ (MUG87_10465): methionine ABC transporter substrate-binding lipoprotein MetQ [K02073]
- MUG87_07715: ABC transporter permease [K02072]
- MUG87_10470: ABC transporter permease [K02072]
- MUG87_07720: methionine ABC transporter ATP-binding protein [K02071]
- MUG87_10475: methionine ABC transporter ATP-binding protein [K02071]
- MUG87_01025: peptide ABC transporter substrate-binding protein [K15580]
- MUG87_01980: peptide ABC transporter substrate-binding protein [K15580]
- MUG87_03505: peptide ABC transporter substrate-binding protein [K15580]
- MUG87_08290: peptide ABC transporter substrate-binding protein [K15580]
- MUG87_17140: ABC transporter permease [K15581]
- MUG87_17145: ABC transporter permease [K15582]
- MUG87_11830: ABC transporter ATP-binding protein [K15583]
- MUG87_17150: ABC transporter ATP-binding protein [K15583]
- MUG87_17155: ATP-binding cassette domain-containing protein [K10823]
- MUG87_11825: peptide ABC transporter substrate-binding protein [K16199]
- MUG87_11840: ABC transporter permease [K16200]
- MUG87_11835: ABC transporter permease [K16201]
- MUG87_00990: metal ABC transporter substrate-binding protein [K09815]
- MUG87_07960: metal ABC transporter permease [K09816]
- MUG87_07965: metal ABC transporter ATP-binding protein [K09817; EC 7.2.2.20]
- MUG87_04880: zinc ABC transporter substrate-binding protein [K11707]
- MUG87_04870: metal ABC transporter permease [K11708]
- MUG87_04865: metal ABC transporter permease [K11709]
- MUG87_04875: metal ABC transporter ATP-binding protein [K11710; EC 7.2.2.5]
- MUG87_10285: biotin transporter BioY [K03523]
- MUG87_02700: energy-coupling factor transporter transmembrane protein EcfT [K16785]
- MUG87_13380: energy-coupling factor transporter transmembrane protein EcfT [K16785]
- MUG87_14590: energy-coupling factor transporter transmembrane protein EcfT [K16785]
- MUG87_13370: energy-coupling factor ABC transporter ATP-binding protein [K16786; EC 7.-.-.-]
- MUG87_13375: energy-coupling factor ABC transporter ATP-binding protein [K16787; EC 7.-.-.-]
- MUG87_11340: ABC transporter permease [K09692]
- tagH (MUG87_11335): teichoic acids export ABC transporter ATP-binding subunit TagH [K09693; EC 7.5.2.4]
- MUG87_14195: ABC transporter permease subunit [K09696]
- MUG87_14200: ATP-binding cassette domain-containing protein [K09697; EC 7.2.2.4]
- MUG87_02515: ABC transporter permease [K09813]
- MUG87_02510: ABC transporter ATP-binding protein [K09814; EC 7.6.2.-]
- MUG87_13555: ABC transporter permease [K19310]
- MUG87_13550: ABC transporter ATP-binding protein [K19309]
- ftsX (MUG87_10895): permease-like cell division protein FtsX [K09811]
- ftsE (MUG87_10900): cell division ATP-binding protein FtsE [K09812]
- MUG87_01470: ABC transporter permease [K16918]
- MUG87_01465: ABC transporter ATP-binding protein [K16920]
- MUG87_05435: ABC transporter transmembrane domain-containing protein [K18889]
- MUG87_16525: ABC transporter transmembrane domain-containing protein [K18889]
- MUG87_05430: ABC transporter ATP-binding protein/permease [K18890]
- MUG87_16530: ABC transporter ATP-binding protein/permease [K18890]
- MUG87_19520: ABC transporter ATP-binding protein/permease [K18887]
- MUG87_19525: ABC transporter ATP-binding protein/permease [K18888]
- cydC (MUG87_18805): thiol reductant ABC exporter subunit CydC [K16012]
- cydD (MUG87_18800): thiol reductant ABC exporter subunit CydD [K16013]
- abc-f (MUG87_14845): ABC-F type ribosomal protection protein [K18231]
